Nitrate reduction (assimilation) in Cupriavidus agavae

Class: Nitrogen metabolism. Proteins placed by automatic annotation (unreviewed entries).

Other members. Genes: EV147_3810 (A0A4V2FGE4)
